Organism: Corynebacterium spheniscorum. Proteins placed by automatic annotation (unreviewed entries).

Sub-pathway: 5-aminolevulinate from L-glutamyl-tRNA(Glu)
Step 1 of 2: glutamyl-tRNA reductase (EC 1.2.1.70). Genes: hemA (SAMN05660282_00004, A0A1I2PE48)
  (S)-4-amino-5-oxopentanoate + tRNA(Glu) + NADP(+) = L-glutamyl-tRNA(Glu) + NADPH + H(+) [RHEA:12344]
Step 2 of 2: glutamate-1-semialdehyde 2,1-aminomutase (EC 5.4.3.8). Genes: hemL (SAMN05660282_00015, A0A1I2PEQ0)
  (S)-4-amino-5-oxopentanoate = 5-aminolevulinate [RHEA:14265]

Sub-pathway: coproporphyrinogen-III from 5-aminolevulinate
Step 1 of 4: porphobilinogen synthase (EC 4.2.1.24). Genes: SAMN05660282_00007 (A0A1I2PKE5)
  2 5-aminolevulinate = porphobilinogen + 2 H2O + H(+) [RHEA:24064]
Step 4 of 4: uroporphyrinogen decarboxylase (EC 4.1.1.37). Genes: hemE (SAMN05660282_00012, A0A1I2PEQ1)
  uroporphyrinogen III + 4 H(+) = coproporphyrinogen III + 4 CO2 [RHEA:19865]

Pathway: protoporphyrin-IX biosynthesis (porphyrin-containing compound metabolism) in Corynebacterium spheniscorum.
